A KEGG organism pathway
Organism: Haloterrigena salifodinae (Prokaryotes > Archaea > Methanobacteriota > Haloterrigena)
Derived from the reference map by orthology, which does not show that the pathway is active here.

## Reactions
  Glycerol => sn-Glycerol 3-phosphate. ATP + Glycerol <=> ADP + sn-Glycerol 3-phosphate (R00847, EC 2.7.1.30). Catalysed by glycerol kinase: glpK (JMJ58_13615).
  Digalactosyl-diacylglycerol => 1,2-Diacyl-3-beta-D-galactosyl-sn-glycerol. Digalactosyl-diacylglycerol + H2O <=> 1,2-Diacyl-3-beta-D-galactosyl-sn-glycerol + D-Galactose (R04470, EC 3.2.1.22). Catalysed by alpha-galactosidase: JMJ58_21355; alpha-galactosidase: JMJ58_21215.
  1,2-Diacyl-3-alpha-D-glucosyl-sn-glycerol => alpha-Kojibiosyldiacylglycerol. UDP-glucose + 1,2-Diacyl-3-alpha-D-glucosyl-sn-glycerol <=> UDP + alpha-Kojibiosyldiacylglycerol (R05164, EC 2.4.1.208). Catalysed by 1,2-diacylglycerol-3-alpha-glucose alpha-1,2-glucosyltransferase: JMJ58_10770.
  D-Glyceraldehyde <=> D-Glycerate. D-Glyceraldehyde + NAD+ + H2O <=> D-Glycerate + NADH + H+ (R01752, EC 1.2.1.3). Catalysed by aldehyde dehydrogenase (NAD+): JMJ58_02655, JMJ58_06495, JMJ58_06645, JMJ58_07395, JMJ58_12745, JMJ58_21465, JMJ58_23910.
  D-Glycerate => 2-Phospho-D-glycerate. D-Glycerate + ATP <=> 2-Phospho-D-glycerate + ADP (R08572, EC 2.7.1.165). Catalysed by glycerate 2-kinase: JMJ58_16745.

## Other genes on the map
  JMJ58_23290: SDR family oxidoreductase [K08261; EC 1.1.99.21, 1.1.99.22]

This pathway is Glycerolipid metabolism - Haloterrigena salifodinae.
KEGG pathway hsal00561
Class: Metabolism > Lipid metabolism
